D-alanine biosynthesis in Planococcus citreus

Class: Amino-acid biosynthesis. Proteins placed by automatic annotation (unreviewed entries).

Sub-pathway: D-alanine from L-alanine
Step 1 of 1: alanine racemase (EC 5.1.1.1). Genes: DFR62_2908 (A0A497YPB0)
  L-alanine = D-alanine [RHEA:20249]
